S-adenosylmethioninamine biosynthesis in Niallia taxi

Class: Amine and polyamine biosynthesis. Proteins placed by automatic annotation (unreviewed entries).

Sub-pathway: S-adenosylmethioninamine from S-adenosyl-L-methionine
Step 1 of 1: adenosylmethionine decarboxylase (EC 4.1.1.50). Genes: speD (EM808_24000, A0A437K4W9)
  S-adenosyl-L-methionine + H(+) = S-adenosyl 3-(methylsulfanyl)propylamine + CO2 [RHEA:15981]
